One subsystem of AGORA2 Bacillus clausii KSM K16, a genome-scale metabolic model of Bacillus clausii KSM K16, version 2.01: 23 reactions and 19 genes.

reaction | equation | compartment | EC | gene rule | PMID
Cytosine Deaminase | cytosine + Water + proton → Ammonium + uracil | cytosol | 3.5.4.1 | g.2880.peg.3312 | -
Pyrimidine-Nucleoside Phosphorylase (Uracil) | hydrogenphosphate + Uridine ⇌ alpha-D-Ribose 1-phosphate + uracil | cytosol | 2.4.2.2, 2.4.2.3 | g.2880.peg.618 | -
pyrimidine-nucleoside phosphorylase (cytosine) | cytosine + alpha-D-Ribose 1-phosphate → Cytidine + hydrogenphosphate | cytosol | 2.4.2.2 | g.2880.peg.618 | -
Cytidine Deaminase | Cytidine + Water + proton → Ammonium + Uridine | cytosol | 3.5.4.5 | (g.2880.peg.3290 or g.2880.peg.897) or g.2880.peg.2532 | -
dCTP aminohydrolase (dUMP-forming) | dCTP + 2 Water → dUMP + Ammonium + Diphosphate | cytosol | - | g.2880.peg.3290 or g.2880.peg.897 | -
5-Nucleotidase (dUMP) | dUMP + Water → Deoxyuridine + hydrogenphosphate | cytosol | 3.1.3.5, 3.1.3.89 | g.2880.peg.125 or g.2880.peg.758 | -
NAD dependent dihydoorotic acid dehydrogenase | (S)-dihydroorotate + Nicotinamide adenine dinucleotide → proton + Nicotinamide adenine dinucleotide - reduced + Orotate | cytosol | - | 66692.6.2488_11.peg or 66692.6.2489_10.peg | -
Dihydropyrimidinase (5, 6-Dihydrouracil) | 5,6-dihydrouracil + Water → N-carbamoyl-beta-alaninate + proton | cytosol | 3.5.2.2 | g.2880.peg.3997 or g.2880.peg.1064 | -
B-Ureidopropionase | N-carbamoyl-beta-alaninate + Water + 2 proton → beta-alanine + Carbon dioxide + Ammonium | cytosol | 3.5.1.6 | g.2880.peg.3807 | -
DUTP Diphosphatase | dUTP + Water → dUMP + proton + Diphosphate | cytosol | 3.6.1.-, 3.6.1.23, 3.6.1.9 | g.2880.peg.2961 or (g.2880.peg.2652 or g.2880.peg.535) | -
5-Methylcytosine aminohydrolase | 5-Methylcytosine + Water + proton → Ammonium + Thymine | cytosol | 3.5.4.1 | g.2880.peg.3312 | -
5, 6-Dihydrothymine:NAD+ Oxidoreductase | proton + Nicotinamide adenine dinucleotide - reduced + Thymine → 5,6-dihydrothymine + Nicotinamide adenine dinucleotide | cytosol | 1.3.1.1 | g.2880.peg.1687 | -
Dihydropyrimidinase (Dihydrothymine) | 5,6-dihydrothymine + Water → 3-Ureidoisobutyrate + proton | cytosol | 3.5.2.2 | g.2880.peg.3997 or g.2880.peg.1064 | -
Beta-Ureidopropionase (D-3-Amino-Isobutanoate Forming) | 3-Ureidoisobutyrate + Water + 2 proton → D-3-Amino-isobutanoate + Carbon dioxide + Ammonium | cytosol | - | g.2880.peg.3807 | -
5-Nucleotidase (CMP) | CMP + Water → Cytidine + hydrogenphosphate | cytosol | 3.1.3.5, 3.1.3.91 | g.2880.peg.758 or g.2880.peg.125 | -
5-Nucleotidase (dTMP) | dTMP + Water → hydrogenphosphate + Thymidine | cytosol | 3.1.3.35, 3.1.3.5, 3.1.3.89 | g.2880.peg.125 or g.2880.peg.758 | -
P1,P4-Bis(5-nucleosyl)-tetraphosphate nucleotidohydrolase | Water + P1,P4-Bis(5-uridyl) tetraphosphate; UppppU ⇌ 2 proton + UMP + UTP | cytosol | 3.6.1.17 | g.2880.peg.3203 | -
5-Nucleotidase (UMP) | Water + UMP → hydrogenphosphate + Uridine | cytosol | 3.1.3.5 | g.2880.peg.125 or g.2880.peg.758 | -
5, 6-Dihydrouracil:NAD+ Oxidoreductase | 5,6-dihydrouracil + Nicotinamide adenine dinucleotide → proton + Nicotinamide adenine dinucleotide - reduced + uracil | cytosol | 1.3.1.1 | g.2880.peg.1687 | -
dCMP deaminase irreversible | dCMP + Water + proton → dUMP + Ammonium | cytosol | - | g.2880.peg.895 | -
Deoxycytidine Deaminase | Deoxycytidine + Water + proton → Deoxyuridine + Ammonium | cytosol | 3.5.4.5 | (g.2880.peg.897 or g.2880.peg.3290) or g.2880.peg.2532 | -
5-Nucleotidase (dCMP) | dCMP + Water → Deoxycytidine + hydrogenphosphate | cytosol | 3.1.3.5, 3.1.3.89 | g.2880.peg.758 or g.2880.peg.125 | -
ATP:Deoxycitidine 5-Phosphotransferase | ATP + Deoxycytidine → ADP + dCMP + proton | cytosol | 2.7.1.74 | g.2880.peg.2775 | -

Subsystem: Pyrimidine catabolism